L-lysine degradation via saccharopine pathway in Zobellella taiwanensis

Class: Amino-acid degradation. Proteins placed by automatic annotation (unreviewed entries).

Sub-pathway: glutaryl-CoA from L-lysine
Step 6 of 6: dihydrolipoyllysine-residue succinyltransferase (EC 2.3.1.61). Genes: C7I36_14635 (A0A2P7QJR6)
  N(6)-[(R)-dihydrolipoyl]-L-lysyl-[protein] + succinyl-CoA = N(6)-[(R)-S(8)-succinyldihydrolipoyl]-L-lysyl-[protein] + CoA [RHEA:15213]
